Pathway: Sphingolipid metabolism - Aurantiacibacter gangjinensis
KEGG pathway egn00600
Organism: Aurantiacibacter gangjinensis (Prokaryotes > Bacteria > Alphaproteobacteria > Aurantiacibacter)
Derived from the reference map by orthology, which does not show that the pathway is active here.
Class: Metabolism > Lipid metabolism

Reactions:
Palmitoyl-CoA => 3-Dehydrosphinganine. Palmitoyl-CoA + L-Serine <=> 3-Dehydrosphinganine + CoA + CO2 (R01281, EC 2.3.1.50). Catalysed by serine palmitoyltransferase: BMF35_a0843.
3-Dehydrosphinganine => Oxidized ceramide. 3-Dehydrosphinganine + Acyl-CoA <=> Oxidized ceramide + CoA (R13552, EC 2.3.1.-). Catalysed by bacterial ceramide synthase: BMF35_b0104.
Oxidized ceramide <=> Dihydroceramide (R13564, EC 1.-.-.-). Catalysed by ceramide reductase: BMF35_a0163.
